protein > synthesis > ribosomal protein > prokaryotic > chloroplast > 30S subunit > S18
Chlamydomonas reinhardtii, MapMan bin assignment (MapMan 3, JGI v5.5)

Identifier: 29.2.1.1.1.1.18
Parent bin: protein > synthesis > ribosomal protein > prokaryotic > chloroplast > 30S subunit

Genes assigned to this bin (1):
- Cre-1.g2717007
